7-cyano-7-deazaguanine biosynthesis in Nitrogeniibacter mangrovi

Class: Purine metabolism. Proteins placed by automatic annotation (unreviewed entries).

Member: 6-carboxytetrahydropterin synthase (EC 4.1.2.50). Genes: queD (G3580_10805, A0A6C1B374)
  7,8-dihydroneopterin 3'-triphosphate + H2O = 6-carboxy-5,6,7,8-tetrahydropterin + triphosphate + acetaldehyde + 2 H(+) [RHEA:27966]
Member: 7-carboxy-7-deazaguanine synthase (EC 4.3.99.3). Genes: queE (G3580_02965, A0A6C1B111)
  6-carboxy-5,6,7,8-tetrahydropterin + H(+) = 7-carboxy-7-carbaguanine + NH4(+) [RHEA:27974]
Member: 7-cyano-7-deazaguanine synthase (EC 6.3.4.20). Genes: queC (G3580_02960, A0A6C1B1I0)
  7-carboxy-7-carbaguanine + NH4(+) + 2 ATP = 7-cyano-7-carbaguanine + 2 AMP + 2 diphosphate + 2 H(+) [RHEA:27982]
